Respiratory complex III (cytochrome b-c1) in Manihot esculenta

Organism: Manihot esculenta. PlantSEED functional roles with their genes and reactions; genes were assigned by protein similarity to curated Arabidopsis enzymes.

Putative ubiquinol-cytochrome c reductase complex core protein I (subunit COR1)
  genes: cassava4.1_006009m, cassava4.1_005898m, cassava4.1_007608m
  4 H+ [inside] + 2 Cytochrome c3+ [inside] + Ubiquinol-8 [inside] <=> 4 H+ [outside] + 2 Cytochrome c2+ [inside] + Ubiquinone-8 [inside]
Putative ubiquinol-cytochrome c reductase complex core protein II (subunit COR2)
  genes: cassava4.1_031450m, cassava4.1_005434m
  4 H+ [inside] + 2 Cytochrome c3+ [inside] + Ubiquinol-8 [inside] <=> 4 H+ [outside] + 2 Cytochrome c2+ [inside] + Ubiquinone-8 [inside]
Ubiquinol-cytochrome C reductase iron-sulfur subunit (EC 1.10.2.2)
  genes: cassava4.1_013530m, cassava4.1_030184m, cassava4.1_012361m, cassava4.1_013697m
  4 H+ [inside] + 2 Cytochrome c3+ [inside] + Ubiquinol-8 [inside] <=> 4 H+ [outside] + 2 Cytochrome c2+ [inside] + Ubiquinone-8 [inside]
Ubiquinol-cytochrome c reductase complex subunit 6 (hinge protein)
  genes: cassava4.1_020772m, cassava4.1_020783m
  4 H+ [inside] + 2 Cytochrome c3+ [inside] + Ubiquinol-8 [inside] <=> 4 H+ [outside] + 2 Cytochrome c2+ [inside] + Ubiquinone-8 [inside]
Ubiquinol-cytochrome c reductase complex subunit 7
  genes: cassava4.1_019312m, cassava4.1_019318m
  4 H+ [inside] + 2 Cytochrome c3+ [inside] + Ubiquinol-8 [inside] <=> 4 H+ [outside] + 2 Cytochrome c2+ [inside] + Ubiquinone-8 [inside]
Ubiquinol-cytochrome c reductase complex subunit 8 (ubiquinone-binding protein QP-C)
  genes: cassava4.1_020694m
  4 H+ [inside] + 2 Cytochrome c3+ [inside] + Ubiquinol-8 [inside] <=> 4 H+ [outside] + 2 Cytochrome c2+ [inside] + Ubiquinone-8 [inside]
Ubiquinol-cytochrome c reductase complex subunit 9
  genes: cassava4.1_020696m
  4 H+ [inside] + 2 Cytochrome c3+ [inside] + Ubiquinol-8 [inside] <=> 4 H+ [outside] + 2 Cytochrome c2+ [inside] + Ubiquinone-8 [inside]
ubiquinol cytochrome C oxidoreductase, cytochrome C1 subunit
  genes: cassava4.1_012350m, cassava4.1_012369m
  4 H+ [inside] + 2 Cytochrome c3+ [inside] + Ubiquinol-8 [inside] <=> 4 H+ [outside] + 2 Cytochrome c2+ [inside] + Ubiquinone-8 [inside]

Class: Energy